DTMP biosynthesis via salvage pathway in Pontivivens marinum

Class: Pyrimidine metabolism. Proteins placed by automatic annotation (unreviewed entries).

Sub-pathway: dTMP from thymine
Step 1 of 2: thymidine phosphorylase (EC 2.4.2.4); pyrimidine-nucleoside phosphorylase (EC 2.4.2.2). Genes: deoA (SAMN06273572_103134, A0A2C9CS78)
  thymidine + phosphate = 2-deoxy-alpha-D-ribose 1-phosphate + thymine [RHEA:16037]
